EMBL GEMs Desulfobacterium vacuolatum DSM 3385: Pyrimidine metabolism
Organism: Desulfobacterium vacuolatum DSM 3385
3 reactions and 2 genes.
The model file names no subsystems; reactions are grouped by the subsystem or pathway that their identifiers have in BiGG, VMH, KEGG or MetaCyc, so a group may be only a fragment of its pathway.

1. DCMP deaminase (DCMPDA), EC 3.5.4.12
   DCMP + H+ + H2O <-> DUMP + Ammonium  (cytosol)
   Genes: WP_084069388.1

2. Nucleoside-triphosphatase (UTP) (NTP7), EC 3.6.1.5
   H2O + UTP -> H+ + Phosphate + UDP  (cytosol)
   Genes: WP_084068783.1

3. Uridine kinase (ITP:Uridine) (URIK3), EC 2.7.1.48
   ITP + Uridine -> H+ + IDP + UMP  (cytosol)

Genes: WP_084069388.1, WP_084068783.1